Lipoic acid metabolism - Methanococcus vannielii
KEGG pathway mvn00785
Organism: Methanococcus vannielii (Prokaryotes > Archaea > Methanobacteriota > Methanococcus)
Genes are placed on KEGG's reference pathway by orthology. The organism may not use every step.
Class: Metabolism > Metabolism of cofactors and vitamins

## Reactions
- Enzyme N6-(dihydrolipoyl)lysine <=> Enzyme N6-(lipoyl)lysine. Enzyme N6-(dihydrolipoyl)lysine + NAD+ <=> Enzyme N6-(lipoyl)lysine + NADH + H+ (R07618, EC 1.8.1.4). Catalysed by dihydrolipoyl dehydrogenase: Mevan_0643.
- Dihydrolipoylprotein <=> Lipoylprotein. Dihydrolipoylprotein + NAD+ <=> Lipoylprotein + NADH + H+ (R03815, EC 1.8.1.4). Catalysed by dihydrolipoyl dehydrogenase: Mevan_0643.

## Modules complete in this genome
- Pyruvate oxidation, pyruvate => acetyl-CoA (M00307)
